Protein modification > targeting peptide maturation > mitochondrion > mitochondrial intermediate peptidase (OCT1/MIP)
Spirodela polyrhiza, MapMan bin assignment (MapMan store resource 545)

Identifier: 18.11.2.4
Parent bin: Protein modification > targeting peptide maturation > mitochondrion

Genes assigned to this bin (1):
- spipo16g0002000
